D-ribose degradation in Jejuibacter calystegiae

Class: Carbohydrate metabolism. Proteins placed by automatic annotation (unreviewed entries).

Sub-pathway: D-ribose 5-phosphate from beta-D-ribopyranose
Step 1 of 2: D-ribose pyranase (EC 5.4.99.62). Genes: rbsD (FEM41_05485, A0A4P8YGT7)
  beta-D-ribopyranose = beta-D-ribofuranose [RHEA:25432]
Step 2 of 2: ribokinase (EC 2.7.1.15). Genes: rbsK (FEM41_05465, A0A4P8YEY8)
  D-ribose + ATP = D-ribose 5-phosphate + ADP + H(+) [RHEA:13697]
